# Glycolysis / Gluconeogenesis - Methylocaldum marinum
KEGG pathway mmai00010
Organism: Methylocaldum marinum (Prokaryotes > Bacteria > other Gammaproteobacteria > Methylocaldum)
Genes are placed on KEGG's reference pathway by orthology. The organism may not use every step.
Class: Metabolism > Carbohydrate metabolism

## Glycolysis (Embden-Meyerhof pathway), glucose => pyruvate (module M00001, complete in this genome)
1) alpha-D-Glucose => alpha-D-Glucose 6-phosphate. ATP + alpha-D-Glucose <=> ADP + alpha-D-Glucose 6-phosphate (R01786, EC 2.7.1.2). Catalysed by glucokinase: sS8_2672.
2) alpha-D-Glucose 6-phosphate <=> D-Fructose 6-phosphate (R13199, EC 5.3.1.9). Catalysed by glucose-6-phosphate isomerase: sS8_4014.
3) D-Fructose 6-phosphate => D-Fructose 1,6-bisphosphate. ATP + D-Fructose 6-phosphate <=> ADP + D-Fructose 1,6-bisphosphate (R00756, EC 2.7.1.11). Catalysed by 6-phosphofructokinase 2: sS8_0738; ATP-dependent phosphofructokinase / diphosphate-dependent phosphofructokinase: sS8_4383.
4) D-Fructose 1,6-bisphosphate <=> Glycerone phosphate + D-Glyceraldehyde 3-phosphate (R01068, EC 4.1.2.13). Catalysed by fructose-bisphosphate aldolase, class I: sS8_3848.
5) Glycerone phosphate <=> D-Glyceraldehyde 3-phosphate. D-Glyceraldehyde 3-phosphate <=> Glycerone phosphate (R01015, EC 5.3.1.1). Catalysed by triosephosphate isomerase (TIM): sS8_1782.
6) D-Glyceraldehyde 3-phosphate <=> 3-Phospho-D-glyceroyl phosphate. Reaction R01061 or R01063. No gene is listed for this step.
7) 3-Phospho-D-glyceroyl phosphate <=> 3-Phospho-D-glycerate. ATP + 3-Phospho-D-glycerate <=> ADP + 3-Phospho-D-glyceroyl phosphate (R01512, EC 2.7.2.3). Catalysed by phosphoglycerate kinase: sS8_4943.
8) 3-Phospho-D-glycerate <=> 2-Phospho-D-glycerate. 2-Phospho-D-glycerate <=> 3-Phospho-D-glycerate (R01518, EC 5.4.2.11, 5.4.2.12). Catalysed by 2,3-bisphosphoglycerate-dependent phosphoglycerate mutase: sS8_1212; 2,3-bisphosphoglycerate-independent phosphoglycerate mutase: sS8_4665; 2,3-bisphosphoglycerate-independent phosphoglycerate mutase: sS8_0739.
9) 2-Phospho-D-glycerate <=> Phosphoenolpyruvate. 2-Phospho-D-glycerate <=> Phosphoenolpyruvate + H2O (R00658, EC 4.2.1.11). Catalysed by enolase 1/2/3: sS8_1801.
10) Phosphoenolpyruvate => Pyruvate. ATP + Pyruvate <=> ADP + Phosphoenolpyruvate (R00200, EC 2.7.1.40). Catalysed by pyruvate kinase: sS8_4562.

## Pyruvate oxidation, pyruvate => acetyl-CoA (module M00307, complete in this genome)
1) Pyruvate + Thiamin diphosphate => 2-(alpha-Hydroxyethyl)thiamine diphosphate. Pyruvate + Thiamin diphosphate <=> 2-(alpha-Hydroxyethyl)thiamine diphosphate + CO2 (R00014, EC 1.2.4.1). Catalysed by pyruvate dehydrogenase E1 component: sS8_5308.
2) 2-(alpha-Hydroxyethyl)thiamine diphosphate + Enzyme N6-(lipoyl)lysine <=> [Dihydrolipoyllysine-residue acetyltransferase] S-acetyldihydrolipoyllysine + Thiamin diphosphate (R03270, EC 1.2.4.1). Catalysed by pyruvate dehydrogenase E1 component: sS8_5308.
3) [Dihydrolipoyllysine-residue acetyltransferase] S-acetyldihydrolipoyllysine <=> Acetyl-CoA + Enzyme N6-(dihydrolipoyl)lysine. Acetyl-CoA + Enzyme N6-(dihydrolipoyl)lysine <=> CoA + [Dihydrolipoyllysine-residue acetyltransferase] S-acetyldihydrolipoyllysine (R02569, EC 2.3.1.12). Catalysed by pyruvate dehydrogenase E2 component (dihydrolipoyllysine-residue acetyltransferase): sS8_5309.
Alternative to steps 1-3: Pyruvate => Acetyl-CoA. Pyruvate + CoA + NAD+ <=> Acetyl-CoA + CO2 + NADH + H+ (R00209, EC 1.2.1.104). Catalysed by pyruvate dehydrogenase E1 component: sS8_5308; dihydrolipoyl dehydrogenase: sS8_5310; pyruvate dehydrogenase E2 component (dihydrolipoyllysine-residue acetyltransferase): sS8_5309. Alternatively: 2 Reduced ferredoxin + Acetyl-CoA + CO2 + 2 H+ <=> 2 Oxidized ferredoxin + Pyruvate + CoA (R01196, EC 1.2.7.1). Catalysed by pyruvate-ferredoxin/flavodoxin oxidoreductase: sS8_1222. Alternatively: Pyruvate + CoA + Oxidized flavodoxin <=> Acetyl-CoA + CO2 + Reduced flavodoxin (R10866, EC 1.2.8.1). Catalysed by pyruvate-ferredoxin/flavodoxin oxidoreductase: sS8_1222.
4) Enzyme N6-(dihydrolipoyl)lysine <=> Enzyme N6-(lipoyl)lysine. Enzyme N6-(dihydrolipoyl)lysine + NAD+ <=> Enzyme N6-(lipoyl)lysine + NADH + H+ (R07618, EC 1.8.1.4). Catalysed by dihydrolipoyl dehydrogenase: sS8_5310.

## Further reactions
D-Fructose 1,6-bisphosphate => D-Fructose 6-phosphate. D-Fructose 1,6-bisphosphate + H2O <=> D-Fructose 6-phosphate + Orthophosphate (R00762, EC 3.1.3.11). Catalysed by fructose-1,6-bisphosphatase I: sS8_4563.
beta-D-Glucose => beta-D-Glucose 6-phosphate. ATP + beta-D-Glucose <=> ADP + beta-D-Glucose 6-phosphate (R01600, EC 2.7.1.2). Catalysed by glucokinase: sS8_2672.
alpha-D-Glucose 6-phosphate <=> beta-D-Glucose 6-phosphate (R02739, EC 5.1.3.15, 5.3.1.9). Catalysed by glucose-6-phosphate 1-epimerase: sS8_3064; glucose-6-phosphate isomerase: sS8_4014.
alpha-D-Glucose 6-phosphate <=> beta-D-Fructose 6-phosphate (R02740, EC 5.3.1.9). Catalysed by glucose-6-phosphate isomerase: sS8_4014.
D-Fructose 6-phosphate <=> D-Fructose 1,6-bisphosphate. Diphosphate + D-Fructose 6-phosphate <=> Orthophosphate + D-Fructose 1,6-bisphosphate (R00764, EC 2.7.1.90). Catalysed by ATP-dependent phosphofructokinase / diphosphate-dependent phosphofructokinase: sS8_4383.
Pyruvate <=> Phosphoenolpyruvate. ATP + Pyruvate + H2O <=> AMP + Phosphoenolpyruvate + Orthophosphate (R00199, EC 2.7.9.2). Catalysed by pyruvate, water dikinase: sS8_0733.
Acetate => Acetyl-CoA. ATP + Acetate + CoA <=> AMP + Diphosphate + Acetyl-CoA (R00235, EC 6.2.1.1). Catalysed by acetyl-CoA synthetase: sS8_0623.
Acetaldehyde <=> Acetate. Acetaldehyde + NAD+ + H2O <=> Acetate + NADH + H+ (R00710, EC 1.2.1.3). Catalysed by aldehyde dehydrogenase (NAD+): sS8_0817.
Ethanol <=> Acetaldehyde. Ethanol + NADP+ <=> Acetaldehyde + NADPH + H+ (R00746, EC 1.1.1.2). Catalysed by alcohol dehydrogenase (NADP+): sS8_0493.
Ethanol <=> Acetaldehyde. Ethanol + NAD+ <=> Acetaldehyde + NADH + H+ (R00754, EC 1.1.1.1). Catalysed by alcohol dehydrogenase, propanol-preferring: sS8_0689.
D-Glucose 1-phosphate <=> alpha-D-Glucose 6-phosphate (R00959, EC 5.4.2.2). Catalysed by phosphoglucomutase: sS8_4003.
Ethanol <=> Acetaldehyde. Ethanol + 2 Ferricytochrome cL <=> Acetaldehyde + 2 Ferrocytochrome cL + 2 H+ (R09127, EC 1.1.2.7). Catalysed by methanol dehydrogenase (cytochrome c) subunit 1: sS8_1436; methanol dehydrogenase (cytochrome c) subunit 2: sS8_1433.

## Modules complete in this genome
Glycolysis, core module involving three-carbon compounds (M00002)
Glycolysis (Embden-Meyerhof pathway), glucose => pyruvate (M00001)
Pyruvate oxidation, pyruvate => acetyl-CoA (M00307)
